Glycerophospholipid metabolism in Thermolongibacillus altinsuensis

Class: Membrane lipid metabolism. Proteins placed by automatic annotation (unreviewed entries).

Member: glycerol-3-phosphate dehydrogenase [NAD(P)(+)] (EC 1.1.1.94); glycerol-3-phosphate dehydrogenase (NAD(+)) (EC 1.1.1.8). Genes: gpsA (EDD69_101166, A0A4R1QHV8)
  sn-glycerol 3-phosphate + NAD(+) = dihydroxyacetone phosphate + NADH + H(+) [RHEA:11092]
  sn-glycerol 3-phosphate + NADP(+) = dihydroxyacetone phosphate + NADPH + H(+) [RHEA:11096]
Member: heptaprenylglyceryl phosphate synthase (EC 2.5.1.n9). Genes: pcrB (EDD69_1237, A0A4R1QBG1)
  sn-glycerol 1-phosphate + all-trans-heptaprenyl diphosphate = 3-heptaprenyl-sn-glycero-1-phosphate + diphosphate [RHEA:33495]
